Pathway: Galactose metabolism - Chryseobacterium scophthalmum
KEGG pathway csco00052
Organism: Chryseobacterium scophthalmum (Prokaryotes > Bacteria > Bacteroidota > Chryseobacterium)
Derived from the reference map by orthology, which does not show that the pathway is active here.
Only part of this genome's gene assignments is listed here.
Class: Metabolism > Carbohydrate metabolism

[Reactions]
* UDP-alpha-D-galactose <=> UDP-glucose. UDP-glucose <=> UDP-alpha-D-galactose (R00291, EC 5.1.3.2). Catalysed by UDP-glucose 4-epimerase: galE (ACLB9Y_09190).
* D-Tagatose 6-phosphate <=> D-Tagatose 1,6-bisphosphate. D-Tagatose 6-phosphate + ATP <=> D-Tagatose 1,6-bisphosphate + ADP (R03236, EC 2.7.1.11). Catalysed by 6-phosphofructokinase 1: pfkA (ACLB9Y_14015).
* D-Tagatose 6-phosphate <=> D-Tagatose 1,6-bisphosphate. CTP + D-Tagatose 6-phosphate <=> CDP + D-Tagatose 1,6-bisphosphate (R03237, EC 2.7.1.11). Catalysed by 6-phosphofructokinase 1: pfkA.
* D-Tagatose 6-phosphate <=> D-Tagatose 1,6-bisphosphate. UTP + D-Tagatose 6-phosphate <=> UDP + D-Tagatose 1,6-bisphosphate (R03238, EC 2.7.1.11). Catalysed by 6-phosphofructokinase 1: pfkA.
* D-Tagatose 6-phosphate <=> D-Tagatose 1,6-bisphosphate. ITP + D-Tagatose 6-phosphate <=> IDP + D-Tagatose 1,6-bisphosphate (R03239, EC 2.7.1.11). Catalysed by 6-phosphofructokinase 1: pfkA.
* alpha-D-Glucose <=> alpha-D-Glucose 6-phosphate. ATP + alpha-D-Glucose <=> ADP + alpha-D-Glucose 6-phosphate (R01786, EC 2.7.1.2). Catalysed by glucokinase: ACLB9Y_11870; glucokinase: ACLB9Y_18595.
* D-Glucose 1-phosphate <=> alpha-D-Glucose 6-phosphate (R00959, EC 5.4.2.2). Catalysed by phosphoglucomutase: ACLB9Y_07215.
